Carnitine metabolism in Pseudomonas aeruginosa UCBPP-PA14

Class: Amine and polyamine metabolism. Proteins placed by automatic annotation (unreviewed entries).

Member: carnitine 3-dehydrogenase (EC 1.1.1.108). Genes: PA14_71140 (A0A0H2ZJ85)
  carnitine + NAD(+) = 3-dehydrocarnitine + NADH + H(+) [RHEA:19265]
